DTMP biosynthesis via salvage pathway in Methylobacterium planeticum

Class: Pyrimidine metabolism. Proteins placed by automatic annotation (unreviewed entries).

Sub-pathway: dTMP from thymine
Step 1 of 2: thymidine phosphorylase (EC 2.4.2.4); pyrimidine-nucleoside phosphorylase (EC 2.4.2.2). Genes: deoA (F6X51_10505, A0A6N6MWY6)
  thymidine + phosphate = 2-deoxy-alpha-D-ribose 1-phosphate + thymine [RHEA:16037]
